Menaquinone biosynthesis in Candidate division SR1 bacterium RAAC1 SR1 1

Genome GCA_000503875.1 (Other_Bacteria); 2 of 12 orthologous groups present.

- MenH, 2-succinyl-6-hydroxy-2,4-cyclohexadiene-1-carboxylate synthase (COG0596; EC 4.2.99.20): P148_SR1C00001G0779 (AHB41569.1, 227 aa)
  5-enolpyruvoyl-6-hydroxy-2-succinyl-cyclohex-3-ene-1-carboxylate = (1R,6R)-6-hydroxy-2-succinyl-cyclohexa-2,4-diene-1-carboxylate + pyruvate
- MtnN, Futalosine hydrolase (COG0775; EC 3.2.2.26): P148_SR1C00001G0156 (AHB40966.1, 183 aa)
  futalosine + H2O = dehypoxanthine futalosine + hypoxanthine
Not found in this genome: MenF (COG1169), MenD (COG1165), MenC (COG1441), MenE/FadK (COG0318), MenB (COG0447), FadM (COG0824), MenA (COG1575), MqnA (COG1427), Add (COG1816), MqnD (COG2107)
